Organism: Carpinus fangiana
Source: MapMan bin assignment (PLAZA 5.0)

Genes assigned to this bin (1):
- Cfa002299

MapMan bin: Protein modification > acetylation > NatC N-terminal acetylase complex > auxiliary component NAA35
Identifier: 18.2.3.2
Parent bin: Protein modification > acetylation > NatC N-terminal acetylase complex
